Reactions with no subsystem in Azoarcus sp. KH32C (part 1 of 2)
Subsystem of KBase model GCF_000349945.1, a genome-scale metabolic model of Azoarcus sp. KH32C. It holds 226 reactions and 284 genes.

1. FACOAL160(ISO), EC 6.2.1.3
   ATP + CoA + fa6 -> PPi + AMP + fa6coa  (cytosol)
   Genes: AZKH_RS11255 and AZKH_RS25235 and AZKH_RS24510 and AZKH_RS15445 and AZKH_RS16235 and AZKH_RS12915 and AZKH_RS20000 and AZKH_RS12350 and AZKH_RS17775 and AZKH_RS09335 and AZKH_RS09515 and AZKH_RS25645 and AZKH_RS12355 and AZKH_RS11515 and AZKH_RS10660 and AZKH_RS07385 and AZKH_RS24260 and AZKH_RS15720

2. isohexadecanoyl-1-acylglycerol-3-phosphate O-acyltransferase, EC 2.3.1.51
   fa6coa + 1-isohexadecanoyl-sn-glycerol 3-phosphate -> CoA + H+ + 1,2-diisohexadecanoyl-sn-glycerol 3-phosphate  (cytosol)
   Genes: AZKH_RS18605 and AZKH_RS03625

3. isohexadecanoyl-phosphatidate cytidylyltransferase, EC 2.7.7.41
   CTP + 1,2-diisohexadecanoyl-sn-glycerol 3-phosphate <-> PPi + H+ + CDP-1,2-diisohexadecanoylglycerol  (cytosol)
   Genes: AZKH_RS11780

4. isohexadecanoyl-CDPdiacylglycerol-serine O-phosphatidyltransferase, EC 2.7.8.8
   L-Serine + CDP-1,2-diisohexadecanoylglycerol -> CMP + 2 H+ + Diisohexadecanoylphosphatidylserine  (cytosol)
   Genes: AZKH_RS17180

5. isohexadecanoyl-phosphatidylserine decarboxylase, EC 4.1.1.65
   2 H+ + Diisohexadecanoylphosphatidylserine <-> CO2 + Diisohexadecanoylphosphatidylethanolamine  (cytosol)
   Genes: AZKH_RS17175

6. isohexadecanoyl-CDPdiacylglycerol:sn-glycerol-3-phosphate 3-phosphatidyltransferase, EC 2.7.8.5
   Glycerol-3-phosphate + CDP-1,2-diisohexadecanoylglycerol <-> CMP + Diisohexadecanoylphosphatidylglycerophosphate  (cytosol)
   Genes: AZKH_RS13990

7. isohexadecanoyl-Phosphatidylglycerophosphate phosphohydrolase, EC 3.1.3.27
   H2O + Diisohexadecanoylphosphatidylglycerophosphate -> Phosphate + H+ + Diisohexadecanoylphosphatidylglycerol  (cytosol)
   Genes: AZKH_RS21420

8. isohexadecanoyl-cardiolipin synthase
   2 Diisohexadecanoylphosphatidylglycerol <-> Glycerol + Isohexadecanoylcardiolipin (B. subtilis)  (cytosol)
   Genes: AZKH_RS13110 and AZKH_RS03350

9. stearoyl-cardiolipin synthase
   2 Phosphatidylglycerol dioctadecanoyl <-> Glycerol + Stearoylcardiolipin (B. subtilis)  (cytosol)
   Genes: AZKH_RS13110 and AZKH_RS03350

10. isoheptadecanoyl-cardiolipin synthase
   2 Diisoheptadecanoylphosphatidylglycerol <-> Glycerol + Isoheptadecanoylcardiolipin (B. subtilis)  (cytosol)
   Genes: AZKH_RS13110 and AZKH_RS03350

11. anteisoheptadecanoyl-cardiolipin synthase
   2 Dianteisoheptadecanoylphosphatidylglycerol <-> Glycerol + Anteisoheptadecanoylcardiolipin (B. subtilis)  (cytosol)
   Genes: AZKH_RS13110 and AZKH_RS03350

12. myristoyl-cardiolipin synthase
   2 Phosphatidylglycerol ditetradecanoyl <-> Glycerol + Myristoylcardiolipin (B. subtilis)  (cytosol)
   Genes: AZKH_RS13110 and AZKH_RS03350

13. isopentadecanoyl-cardiolipin synthase
   2 Diisopentadecanoylphosphatidylglycerol <-> Glycerol + Isopentadecanoylcardiolipin (B. subtilis)  (cytosol)
   Genes: AZKH_RS13110 and AZKH_RS03350

14. palmitoyl-cardiolipin synthase
   2 Phosphatidylglycerol dihexadecanoyl <-> Glycerol + Palmitoylcardiolipin (B. subtilis)  (cytosol)
   Genes: AZKH_RS13110 and AZKH_RS03350

15. isotetradecanoyl-cardiolipin synthase
   2 Diisotetradecanoylphosphatidylglycerol <-> Glycerol + Isotetradecanoylcardiolipin (B. subtilis)  (cytosol)
   Genes: AZKH_RS13110 and AZKH_RS03350

16. anteisopentadecanoyl-cardiolipin synthase
   2 Dianteisopentadecanoylphosphatidylglycerol <-> Glycerol + Anteisopentadecanoylcardiolipin (B. subtilis)  (cytosol)
   Genes: AZKH_RS13110 and AZKH_RS03350

17. GramNegativeBiomass auto biomass
   35.5403 H2O + 40.1102 ATP + 0.00309647 NAD + 0.00309647 NADP + 0.00309647 CoA + 0.00309647 FAD + 0.00309647 Pyridoxal phosphate + 0.00309647 S-Adenosyl-L-methionine + 0.219088 L-Glutamate + 0.00309647 Heme + 0.00309647 Mn2+ + 0.50987 Glycine + 0.00309647 Zn2+ + 0.427934 L-Alanine + 0.135407 GTP + 0.285438 L-Lysine + 0.200831 L-Aspartate + 0.00309647 GSH + 0.00309647 Sulfate + 0.246697 L-Arginine + 0.0841036 CTP + 0.219088 L-Glutamine + 0.179456 L-Serine + 0.00309647 TPP + 0.00309647 Cu2+ + 0.127801 L-Methionine + 0.0908319 UTP + 0.00309647 Ca2+ + 0.0472019 L-Tryptophan + 0.154519 L-Phenylalanine + 0.120677 L-Tyrosine + 0.0761465 L-Cysteine + 0.00309647 Tetrahydrofolate + 0.00309647 Cl- + 0.375389 L-Leucine + 0.0112127 dATP + 0.00309647 Putrescine + 0.0792636 L-Histidine + 0.184355 L-Proline + 0.200831 L-Asparagine + 0.00309647 Co2+ + 0.352233 L-Valine + 0.211073 L-Threonine + 0.00309647 Calomide + 0.00309647 10-Formyltetrahydrofolate + 0.00309647 K+ + 0.00309647 Riboflavin + 0.0208236 dGTP + 0.00309647 Mg + 0.00309647 Spermidine + 0.241799 L-Isoleucine + 0.00309647 5-Methyltetrahydrofolate + 0.0208236 dCTP + 0.0112127 TTP + 0.00309647 Siroheme + 0.0250106 Bactoprenyl diphosphate + 0.00309647 Fe2+ + 0.00309647 fe3 + 0.00309647 ACP + 0.00309647 2-Demethylmenaquinone 8 + 0.0250106 core oligosaccharide lipid A + 0.00309647 Menaquinone 8 + 0.010648 phosphatidylethanolamine dioctadecanoyl + 0.010648 Phosphatidylglycerol dioctadecanoyl + 0.00309647 Ubiquinone-8 + 0.0250106 Peptidoglycan polymer (n subunits) + 0.010648 Diisoheptadecanoylphosphatidylethanolamine + 0.010648 Dianteisoheptadecanoylphosphatidylethanolamine + 0.010648 Diisoheptadecanoylphosphatidylglycerol + 0.010648 Dianteisoheptadecanoylphosphatidylglycerol + 0.010648 Stearoylcardiolipin (B. subtilis) + 0.010648 Isoheptadecanoylcardiolipin (B. subtilis) + 0.010648 Anteisoheptadecanoylcardiolipin (B. subtilis) + Protein biosynthesis + DNA replication + RNA transcription -> 40 ADP + 39.9969 Phosphate + 0.484591 PPi + 40 H+ + 0.00309647 Dimethylbenzimidazole + 0.00309647 Cobinamide + Biomass + 0.00309647 apo-ACP + 0.0250106 Peptidoglycan polymer (n-1 subunits)  (cytosol)

18. Teichoic acid (glucose substituted) export, EC 3.6.3.40
   Prenol-45n teichoic acid-glucose substituted + Peptidoglycan polymer (n-1 subunits) <-> H+ + Undecaprenylphosphate + glycerol teichoic acid (n=45), linked, glucose substituted  (cytosol)
   Genes: AZKH_RS18695

19. Teichoic acid (unsubstituted) export, EC 3.6.3.40
   Prenol-45n teichoic acid + Peptidoglycan polymer (n-1 subunits) <-> H+ + Undecaprenylphosphate + glycerol teichoic acid (n=45), linked, unsubstituted  (cytosol)
   Genes: AZKH_RS18695

20. Teichoic acid (D-alanine substituted) export, EC 3.6.3.40
   Prenol-45n teichoic acid-alanine substituted + Peptidoglycan polymer (n-1 subunits) <-> H+ + Undecaprenylphosphate + glycerol teichoic acid (n=45), linked, D-ala substituted  (cytosol)
   Genes: AZKH_RS18695

21. Peptidoglycan subunit synthesis
   Undecaprenyl-diphospho-N-acetylmuramoyl--N-acetylglucosamine-L-ala-D-glu-meso-2-6-diaminopimeloyl-D-ala-D-ala + Peptidoglycan polymer (n-1 subunits) <-> Bactoprenyl diphosphate + Peptidoglycan polymer (n subunits)  (cytosol)
   Genes: AZKH_RS20945

22. isohexadecanoyl-Diacylglycerol kinase, EC 2.7.1.107
   ATP + 1,2-Diisohexadecanoyl-sn-glycerol <-> ADP + 1,2-diisohexadecanoyl-sn-glycerol 3-phosphate  (cytosol)
   Genes: AZKH_RS18585

23. isohexadecanoyl-glycerol-3-phosphate O-acyltransferase, EC 2.3.1.15
   Glycerol-3-phosphate + fa6coa -> CoA + 1-isohexadecanoyl-sn-glycerol 3-phosphate  (cytosol)
   Genes: AZKH_RS14110 and AZKH_RS06220

24. 14-methyl-pentadecanoyl-ACP:[acyl-carrier-protein] transferase, EC 2.3.1.0
   CoA + 2 H+ + 14-methyl-pentadecanoyl-ACP <-> fa6coa + ACP  (cytosol)
   Genes: AZKH_RS26250 and AZKH_RS14100

25. [Acyl-carrier-protein] acetyltransferase
   CoA + Myristoyl-ACP <-> Myristoyl-CoA + ACP  (cytosol)
   Genes: AZKH_RS26250 and AZKH_RS14100

26. myristoyl-glycerol-3-phosphate O-acyltransferase, EC 2.3.1.15
   Glycerol-3-phosphate + Myristoyl-CoA -> CoA + 1-tetradecanoyl-sn-glycerol 3-phosphate  (cytosol)
   Genes: AZKH_RS14110 and AZKH_RS06220

27. myristoyl-1-acylglycerol-3-phosphate O-acyltransferase, EC 2.3.1.51
   H+ + Myristoyl-CoA + 1-tetradecanoyl-sn-glycerol 3-phosphate -> CoA + 1,2-ditetradecanoyl-sn-glycerol 3-phosphate  (cytosol)
   Genes: AZKH_RS18605 and AZKH_RS03625

28. stearyl-ACP:[acyl-carrier-protein] transferase, EC 2.3.1.3
   CoA + H+ + Octodecanoyl-ACP <-> strcoa + ACP  (cytosol)
   Genes: AZKH_RS26250 and AZKH_RS14100

29. stearoyl-1-acylglycerol-3-phosphate O-acyltransferase, EC 2.3.1.51
   H+ + strcoa + 1-octadecanoyl-sn-glycerol 3-phosphate -> CoA + 1,2-dioctadecanoyl-sn-glycerol 3-phosphate  (cytosol)
   Genes: AZKH_RS18605 and AZKH_RS03625

30. 13-methyl-tetra-decanoyl-ACP:[acyl-carrier-protein] transferase, EC 2.3.1.0
   CoA + 2 H+ + 13-methyl-tetra-decanoyl-ACP <-> fa3coa + ACP  (cytosol)
   Genes: AZKH_RS26250 and AZKH_RS14100

31. isopentadecanoyl-glycerol-3-phosphate O-acyltransferase, EC 2.3.1.15
   Glycerol-3-phosphate + fa3coa -> CoA + 1-isopentadecanoyl-sn-glycerol 3-phosphate  (cytosol)
   Genes: AZKH_RS14110 and AZKH_RS06220

32. isopentadecanoyl-1-acylglycerol-3-phosphate O-acyltransferase, EC 2.3.1.51
   fa3coa + 1-isopentadecanoyl-sn-glycerol 3-phosphate -> CoA + H+ + 1,2-diisopentadecanoyl-sn-glycerol 3-phosphate  (cytosol)
   Genes: AZKH_RS18605 and AZKH_RS03625

33. isopentadecanoyl-Diacylglycerol kinase, EC 2.7.1.107
   ATP + 1,2-Diisopentadecanoyl-sn-glycerol <-> ADP + 1,2-diisopentadecanoyl-sn-glycerol 3-phosphate  (cytosol)
   Genes: AZKH_RS18585

34. isopentadecanoyl-phosphatidate cytidylyltransferase, EC 2.7.7.41
   CTP + 1,2-diisopentadecanoyl-sn-glycerol 3-phosphate <-> PPi + H+ + CDP-1,2-diisopentadecanoylglycerol  (cytosol)
   Genes: AZKH_RS11780

35. isopentadecanoyl-CDPdiacylglycerol:sn-glycerol-3-phosphate 3-phosphatidyltransferase, EC 2.7.8.5
   Glycerol-3-phosphate + CDP-1,2-diisopentadecanoylglycerol <-> CMP + Diisopentadecanoylphosphatidylglycerophosphate  (cytosol)
   Genes: AZKH_RS13990

36. isopentadecanoyl-Phosphatidylglycerophosphate phosphohydrolase, EC 3.1.3.27
   H2O + Diisopentadecanoylphosphatidylglycerophosphate -> Phosphate + H+ + Diisopentadecanoylphosphatidylglycerol  (cytosol)
   Genes: AZKH_RS21420

37. isopentadecanoyl-CDPdiacylglycerol-serine O-phosphatidyltransferase, EC 2.7.8.8
   L-Serine + CDP-1,2-diisopentadecanoylglycerol -> CMP + 2 H+ + Diisopentadecanoylphosphatidylserine  (cytosol)
   Genes: AZKH_RS17180

38. isopentadecanoyl-phosphatidylserine decarboxylase, EC 4.1.1.65
   2 H+ + Diisopentadecanoylphosphatidylserine <-> CO2 + Diisopentadecanoylphosphatidylethanolamine  (cytosol)
   Genes: AZKH_RS17175

39. 2-methylbutanoyl-CoA:[acyl-carrier-protein] transferase, EC 2.3.1.0
   2-Methylbutyryl-CoA + ACP <-> CoA + H+ + 2-methylbutyryl-ACP  (cytosol)
   Genes: AZKH_RS26250 and AZKH_RS14100

40. 4-methyl-3-oxo-hexanoyl-ACP:malonyl-[acyl-carrier-protein] C-acyltransferase (decarboxylating), EC 2.3.1.0
   Malonyl-acyl-carrierprotein- + 2-methylbutyryl-ACP -> CO2 + ACP + 4-methyl-3-oxo-hexanoyl-ACP  (cytosol)
   Genes: AZKH_RS14105 and AZKH_RS14085 and AZKH_RS22970 and AZKH_RS24985

41. 2-methylpropionyl-CoA:[acyl-carrier-protein] transferase, EC 2.3.1.0
   Isobutyryl-CoA + ACP <-> CoA + H+ + isobutyryl-ACP  (cytosol)
   Genes: AZKH_RS26250 and AZKH_RS14100

42. 2-methylpropionyl-ACP:malonyl-[acyl-carrier-protein] C-acyltransferase (decarboxylating), EC 2.3.1.0
   Malonyl-acyl-carrierprotein- + isobutyryl-ACP -> CO2 + ACP + 4-methyl-3-oxo-pentanoyl-ACP  (cytosol)
   Genes: AZKH_RS22970 and AZKH_RS24985 and AZKH_RS14105 and AZKH_RS14085

43. 14-methyl-hexa-decanoyl-ACP:[acyl-carrier-protein] transferase, EC 2.3.1.0
   CoA + 2 H+ + 14-methyl-hexa-decanoyl-ACP <-> fa12coa + ACP  (cytosol)
   Genes: AZKH_RS26250 and AZKH_RS14100

44. anteisoheptadecanoyl-1-acylglycerol-3-phosphate O-acyltransferase, EC 2.3.1.51
   fa12coa + 1-anteisoheptadecanoyl-sn-glycerol 3-phosphate -> CoA + H+ + 1,2-dianteisoheptadecanoyl-sn-glycerol 3-phosphate  (cytosol)
   Genes: AZKH_RS18605 and AZKH_RS03625

45. anteisoheptadecanoyl-Diacylglycerol kinase, EC 2.7.1.107
   ATP + 1,2-Dianteisoheptadecanoyl-sn-glycerol <-> ADP + 1,2-dianteisoheptadecanoyl-sn-glycerol 3-phosphate  (cytosol)
   Genes: AZKH_RS18585

46. anteisoheptadecanoyl-phosphatidate cytidylyltransferase, EC 2.7.7.41
   CTP + 1,2-dianteisoheptadecanoyl-sn-glycerol 3-phosphate <-> PPi + H+ + CDP-1,2-dianteisoheptadecanoylglycerol  (cytosol)
   Genes: AZKH_RS11780

47. anteisoheptadecanoyl-CDPdiacylglycerol-serine O-phosphatidyltransferase, EC 2.7.8.8
   L-Serine + CDP-1,2-dianteisoheptadecanoylglycerol -> CMP + 2 H+ + Dianteisoheptadecanoylphosphatidylserine  (cytosol)
   Genes: AZKH_RS17180

48. anteisoheptadecanoyl-phosphatidylserine decarboxylase, EC 4.1.1.65
   2 H+ + Dianteisoheptadecanoylphosphatidylserine <-> CO2 + Dianteisoheptadecanoylphosphatidylethanolamine  (cytosol)
   Genes: AZKH_RS17175

49. anteisoheptadecanoyl-CDPdiacylglycerol:sn-glycerol-3-phosphate 3-phosphatidyltransferase, EC 2.7.8.5
   Glycerol-3-phosphate + CDP-1,2-dianteisoheptadecanoylglycerol <-> CMP + Dianteisoheptadecanoylphosphatidylglycerophosphate  (cytosol)
   Genes: AZKH_RS13990

50. anteisoheptadecanoyl-Phosphatidylglycerophosphate phosphohydrolase, EC 3.1.3.27
   H2O + Dianteisoheptadecanoylphosphatidylglycerophosphate -> Phosphate + H+ + Dianteisoheptadecanoylphosphatidylglycerol  (cytosol)
   Genes: AZKH_RS21420

51. anteisoheptadecanoyl-glycerol-3-phosphate O-acyltransferase, EC 2.3.1.15
   Glycerol-3-phosphate + fa12coa -> CoA + 1-anteisoheptadecanoyl-sn-glycerol 3-phosphate  (cytosol)
   Genes: AZKH_RS14110 and AZKH_RS06220

52. 12-methyl-tetra-decanoyl-ACP:[acyl-carrier-protein] transferase, EC 2.3.1.0
   CoA + 2 H+ + 12-methyl-tetra-decanoyl-ACP <-> fa4coa + ACP  (cytosol)
   Genes: AZKH_RS26250 and AZKH_RS14100

53. anteisopentadecanoyl-glycerol-3-phosphate O-acyltransferase, EC 2.3.1.15
   Glycerol-3-phosphate + fa4coa -> CoA + 1-anteisopentadecanoyl-sn-glycerol 3-phosphate  (cytosol)
   Genes: AZKH_RS14110 and AZKH_RS06220

54. anteisopentadecanoyl-1-acylglycerol-3-phosphate O-acyltransferase, EC 2.3.1.51
   fa4coa + 1-anteisopentadecanoyl-sn-glycerol 3-phosphate -> CoA + H+ + 1,2-dianteisopentadecanoyl-sn-glycerol 3-phosphate  (cytosol)
   Genes: AZKH_RS18605 and AZKH_RS03625

55. anteisopentadecanoyl-phosphatidate cytidylyltransferase, EC 2.7.7.41
   CTP + 1,2-dianteisopentadecanoyl-sn-glycerol 3-phosphate <-> PPi + H+ + CDP-1,2-dianteisopentadecanoylglycerol  (cytosol)
   Genes: AZKH_RS11780

56. anteisopentadecanoyl-CDPdiacylglycerol-serine O-phosphatidyltransferase, EC 2.7.8.8
   L-Serine + CDP-1,2-dianteisopentadecanoylglycerol -> CMP + 2 H+ + Dianteisopentadecanoylphosphatidylserine  (cytosol)
   Genes: AZKH_RS17180

57. anteisopentadecanoyl-phosphatidylserine decarboxylase, EC 4.1.1.65
   2 H+ + Dianteisopentadecanoylphosphatidylserine <-> CO2 + Dianteisopentadecanoylphosphatidylethanolamine  (cytosol)
   Genes: AZKH_RS17175

58. anteisopentadecanoyl-CDPdiacylglycerol:sn-glycerol-3-phosphate 3-phosphatidyltransferase, EC 2.7.8.5
   Glycerol-3-phosphate + CDP-1,2-dianteisopentadecanoylglycerol <-> CMP + Dianteisopentadecanoylphosphatidylglycerophosphate  (cytosol)
   Genes: AZKH_RS13990

59. anteisopentadecanoyl-Phosphatidylglycerophosphate phosphohydrolase, EC 3.1.3.27
   H2O + Dianteisopentadecanoylphosphatidylglycerophosphate -> Phosphate + H+ + Dianteisopentadecanoylphosphatidylglycerol  (cytosol)
   Genes: AZKH_RS21420

60. anteisopentadecanoyl-Diacylglycerol kinase, EC 2.7.1.107
   ATP + 1,2-Dianteisopentadecanoyl-sn-glycerol <-> ADP + 1,2-dianteisopentadecanoyl-sn-glycerol 3-phosphate  (cytosol)
   Genes: AZKH_RS18585

61. 12-methyl-tridecanoyl-ACP:[acyl-carrier-protein] transferase, EC 2.3.1.0
   CoA + 2 H+ + 12-methyl-tridecanoyl-ACP <-> fa1coa + ACP  (cytosol)
   Genes: AZKH_RS26250 and AZKH_RS14100

62. isotetradecanoyl-1-acylglycerol-3-phosphate O-acyltransferase, EC 2.3.1.51
   fa1coa + 1-isotetradecanoyl-sn-glycerol 3-phosphate -> CoA + H+ + 1,2-diisotetradecanoyl-sn-glycerol 3-phosphate  (cytosol)
   Genes: AZKH_RS18605 and AZKH_RS03625

63. isotetradecanoyl-phosphatidate cytidylyltransferase, EC 2.7.7.41
   CTP + 1,2-diisotetradecanoyl-sn-glycerol 3-phosphate <-> PPi + H+ + CDP-1,2-diisotetradecanoylglycerol  (cytosol)
   Genes: AZKH_RS11780

64. isotetradecanoyl-CDPdiacylglycerol-serine O-phosphatidyltransferase, EC 2.7.8.8
   L-Serine + CDP-1,2-diisotetradecanoylglycerol -> CMP + 2 H+ + Diisotetradecanoylphosphatidylserine  (cytosol)
   Genes: AZKH_RS17180

65. isotetradecanoyl-phosphatidylserine decarboxylase, EC 4.1.1.65
   2 H+ + Diisotetradecanoylphosphatidylserine <-> CO2 + Diisotetradecanoylphosphatidylethanolamine  (cytosol)
   Genes: AZKH_RS17175

66. isotetradecanoyl-CDPdiacylglycerol:sn-glycerol-3-phosphate 3-phosphatidyltransferase, EC 2.7.8.5
   Glycerol-3-phosphate + CDP-1,2-diisotetradecanoylglycerol <-> CMP + Diisotetradecanoylphosphatidylglycerophosphate  (cytosol)
   Genes: AZKH_RS13990

67. isotetradecanoyl-Phosphatidylglycerophosphate phosphohydrolase, EC 3.1.3.27
   H2O + Diisotetradecanoylphosphatidylglycerophosphate -> Phosphate + H+ + Diisotetradecanoylphosphatidylglycerol  (cytosol)
   Genes: AZKH_RS21420

68. isotetradecanoyl-Diacylglycerol kinase, EC 2.7.1.107
   ATP + 1,2-Diisotetradecanoyl-sn-glycerol <-> ADP + 1,2-diisotetradecanoyl-sn-glycerol 3-phosphate  (cytosol)
   Genes: AZKH_RS18585

69. isotetradecanoyl-glycerol-3-phosphate O-acyltransferase, EC 2.3.1.15
   Glycerol-3-phosphate + fa1coa -> CoA + 1-isotetradecanoyl-sn-glycerol 3-phosphate  (cytosol)
   Genes: AZKH_RS14110 and AZKH_RS06220

70. 15-methyl-hexa-decanoyl-ACP:[acyl-carrier-protein] transferase, EC 2.3.1.0
   CoA + 2 H+ + 15-methyl-hexa-decanoyl-ACP <-> fa11coa + ACP  (cytosol)
   Genes: AZKH_RS26250 and AZKH_RS14100

71. isoheptadecanoyl-glycerol-3-phosphate O-acyltransferase, EC 2.3.1.15
   Glycerol-3-phosphate + fa11coa -> CoA + 1-isoheptadecanoyl-sn-glycerol 3-phosphate  (cytosol)
   Genes: AZKH_RS14110 and AZKH_RS06220

72. isoheptadecanoyl-1-acylglycerol-3-phosphate O-acyltransferase, EC 2.3.1.51
   fa11coa + 1-isoheptadecanoyl-sn-glycerol 3-phosphate -> CoA + H+ + 1,2-diisoheptadecanoyl-sn-glycerol 3-phosphate  (cytosol)
   Genes: AZKH_RS18605 and AZKH_RS03625

73. isoheptadecanoyl-Diacylglycerol kinase, EC 2.7.1.107
   ATP + 1,2-Diisoheptadecanoyl-sn-glycerol <-> ADP + 1,2-diisoheptadecanoyl-sn-glycerol 3-phosphate  (cytosol)
   Genes: AZKH_RS18585

74. isoheptadecanoyl-phosphatidate cytidylyltransferase, EC 2.7.7.41
   CTP + 1,2-diisoheptadecanoyl-sn-glycerol 3-phosphate <-> PPi + H+ + CDP-1,2-diisoheptadecanoylglycerol  (cytosol)
   Genes: AZKH_RS11780

75. isoheptadecanoyl-CDPdiacylglycerol-serine O-phosphatidyltransferase, EC 2.7.8.8
   L-Serine + CDP-1,2-diisoheptadecanoylglycerol -> CMP + 2 H+ + Diisoheptadecanoylphosphatidylserine  (cytosol)
   Genes: AZKH_RS17180

76. isoheptadecanoyl-phosphatidylserine decarboxylase, EC 4.1.1.65
   2 H+ + Diisoheptadecanoylphosphatidylserine <-> CO2 + Diisoheptadecanoylphosphatidylethanolamine  (cytosol)
   Genes: AZKH_RS17175

77. isoheptadecanoyl-CDPdiacylglycerol:sn-glycerol-3-phosphate 3-phosphatidyltransferase, EC 2.7.8.5
   Glycerol-3-phosphate + CDP-1,2-diisoheptadecanoylglycerol <-> CMP + Diisoheptadecanoylphosphatidylglycerophosphate  (cytosol)
   Genes: AZKH_RS13990

78. isoheptadecanoyl-Phosphatidylglycerophosphate phosphohydrolase, EC 3.1.3.27
   H2O + Diisoheptadecanoylphosphatidylglycerophosphate -> Phosphate + H+ + Diisoheptadecanoylphosphatidylglycerol  (cytosol)
   Genes: AZKH_RS21420

79. 3-methylbutanoyl-CoA:[acyl-carrier-protein] transferase, EC 2.3.1.0
   Isovaleryl-CoA + ACP <-> CoA + H+ + isovaleryl-ACP  (cytosol)
   Genes: AZKH_RS26250 and AZKH_RS14100

80. 3-methylbutanoyl-ACP:malonyl-[acyl-carrier-protein] C-acyltransferase (decarboxylating), EC 2.3.1.0
   Malonyl-acyl-carrierprotein- + isovaleryl-ACP -> CO2 + ACP + 5-methyl-3-oxo-hexanoyl-ACP  (cytosol)
   Genes: AZKH_RS22970 and AZKH_RS14085 and AZKH_RS14105 and AZKH_RS24985

81. [Acyl-carrier-protein] acetyltransferase
   Lauroyl-CoA + ACP -> CoA + Dodecanoyl-ACP  (cytosol)

82. 5-methyl-3-oxo-hexanoyl-ACP:NADP+ oxidoreductase, EC 1.1.1.0
   NADPH + H+ + 5-methyl-3-oxo-hexanoyl-ACP <-> NADP + 5-methyl-3-hydroxy-hexanoyl-ACP  (cytosol)
   Genes: AZKH_RS11520 and AZKH_RS11215 and AZKH_RS05385 and AZKH_RS10600 and AZKH_RS11340 and AZKH_RS24595 and AZKH_RS11405 and AZKH_RS25835 and AZKH_RS25240 and AZKH_RS09175 and AZKH_RS14095 and AZKH_RS12165 and AZKH_RS25225 and AZKH_RS11570 and AZKH_RS09695 and AZKH_RS26340 and AZKH_RS11585 and AZKH_RS11390 and AZKH_RS24440

83. 5-methyl-3-hydroxy-hexanoyl-ACP hydro-lyase, EC 4.2.1.0
   5-methyl-3-hydroxy-hexanoyl-ACP -> H2O + 5-methyl-trans-hex-2-enoyl-ACP  (cytosol)

84. 5-methyl-trans-hex-2-enoyl-ACP:NAD+ oxidoreductase (A-specific), EC 1.3.1.0
   NADH + H+ + 5-methyl-trans-hex-2-enoyl-ACP -> NAD + 5-methyl-hexanoyl-ACP  (cytosol)
   Genes: AZKH_RS09055 and AZKH_RS10200

85. 5-methyl-hexanoyl-ACP:malonyl-[acyl-carrier-protein] C-acyltransferase (decarboxylating), EC 2.3.1.0
   Malonyl-acyl-carrierprotein- + 5-methyl-hexanoyl-ACP -> CO2 + ACP + 7-methyl-3-oxo-octanoyl-ACP  (cytosol)
   Genes: AZKH_RS22970 and AZKH_RS14085 and AZKH_RS14105 and AZKH_RS24985

86. 7-methyl-3-oxo-octanoyl-ACP:NADP+ oxidoreductase, EC 1.1.1.0
   NADPH + H+ + 7-methyl-3-oxo-octanoyl-ACP <-> NADP + 7-methyl-3-hydroxy-octanoyl-ACP  (cytosol)
   Genes: AZKH_RS11520 and AZKH_RS11215 and AZKH_RS05385 and AZKH_RS10600 and AZKH_RS11340 and AZKH_RS24595 and AZKH_RS11405 and AZKH_RS25240 and AZKH_RS25835 and AZKH_RS09175 and AZKH_RS14095 and AZKH_RS12165 and AZKH_RS25225 and AZKH_RS11570 and AZKH_RS09695 and AZKH_RS26340 and AZKH_RS11585 and AZKH_RS11390 and AZKH_RS24440

87. 7-methyl-3-hydroxy-octanoyl-ACP hydro-lyase, EC 4.2.1.0
   7-methyl-3-hydroxy-octanoyl-ACP -> H2O + 7-methyl-trans-oct-2-enoyl-ACP  (cytosol)

88. 7-methyl-trans-oct-2-enoyl-ACP:NAD+ oxidoreductase (A-specific), EC 1.3.1.0
   NADH + H+ + 7-methyl-trans-oct-2-enoyl-ACP -> NAD + 7-methyl-octanoyl-ACP  (cytosol)
   Genes: AZKH_RS09055 and AZKH_RS10200

89. 7-methyl-octanoyl-ACP:malonyl-[acyl-carrier-protein] C-acyltransferase (decarboxylating), EC 2.3.1.0
   Malonyl-acyl-carrierprotein- + 7-methyl-octanoyl-ACP -> CO2 + ACP + 9-methyl-3-oxo-decanoyl-ACP  (cytosol)
   Genes: AZKH_RS22970 and AZKH_RS24985 and AZKH_RS14105 and AZKH_RS14085

90. 9-methyl-3-oxo-decanoyl-ACP:NADP+ oxidoreductase, EC 1.1.1.0
   NADPH + H+ + 9-methyl-3-oxo-decanoyl-ACP <-> NADP + 9-methyl-3-hydroxy-decanoyl-ACP  (cytosol)
   Genes: AZKH_RS11520 and AZKH_RS11215 and AZKH_RS05385 and AZKH_RS10600 and AZKH_RS11340 and AZKH_RS24595 and AZKH_RS11405 and AZKH_RS25835 and AZKH_RS25240 and AZKH_RS09175 and AZKH_RS14095 and AZKH_RS12165 and AZKH_RS25225 and AZKH_RS11570 and AZKH_RS09695 and AZKH_RS26340 and AZKH_RS11585 and AZKH_RS11390 and AZKH_RS24440

91. 9-methyl-3-hydroxy-decanoyl-ACP hydro-lyase, EC 4.2.1.0
   9-methyl-3-hydroxy-decanoyl-ACP -> H2O + 9-methyl-trans-dec-2-enoyl-ACP  (cytosol)

92. 9-methyl-trans-dec-2-enoyl-ACP:NAD+ oxidoreductase (A-specific), EC 1.3.1.0
   NADH + H+ + 9-methyl-trans-dec-2-enoyl-ACP -> NAD + 9-methyl-decanoyl-ACP  (cytosol)
   Genes: AZKH_RS09055 and AZKH_RS10200

93. 9-methyl-decanoyl-ACP:malonyl-[acyl-carrier-protein] C-acyltransferase (decarboxylating), EC 2.3.1.0
   Malonyl-acyl-carrierprotein- + 9-methyl-decanoyl-ACP -> CO2 + ACP + 11-methyl-3-oxo-dodecanoyl-ACP  (cytosol)
   Genes: AZKH_RS14105 and AZKH_RS14085 and AZKH_RS22970 and AZKH_RS24985

94. 11-methyl-3-oxo-dodecanoyl-ACP:NADP+ oxidoreductase, EC 1.1.1.0
   NADPH + H+ + 11-methyl-3-oxo-dodecanoyl-ACP <-> NADP + 11-methyl-3-hydroxy-dodecanoyl-ACP  (cytosol)
   Genes: AZKH_RS11520 and AZKH_RS10600 and AZKH_RS05385 and AZKH_RS11215 and AZKH_RS11340 and AZKH_RS24595 and AZKH_RS25835 and AZKH_RS25240 and AZKH_RS11405 and AZKH_RS09175 and AZKH_RS14095 and AZKH_RS12165 and AZKH_RS25225 and AZKH_RS26340 and AZKH_RS09695 and AZKH_RS11570 and AZKH_RS11585 and AZKH_RS11390 and AZKH_RS24440

95. 11-methyl-3-hydroxy-dodecanoyl-ACP hydro-lyase, EC 4.2.1.0
   11-methyl-3-hydroxy-dodecanoyl-ACP -> H2O + 11-methyl-trans-dodec-2-enoyl-ACP  (cytosol)

96. 11-methyl-trans-dodec-2-enoyl-ACP:NAD+ oxidoreductase (A-specific), EC 1.3.1.0
   NADH + H+ + 11-methyl-trans-dodec-2-enoyl-ACP -> NAD + 11-methyl-dodecanoyl-ACP  (cytosol)
   Genes: AZKH_RS09055 and AZKH_RS10200

97. 11-methyl-dodecanoyl-ACP:malonyl-[acyl-carrier-protein] C-acyltransferase (decarboxylating), EC 2.3.1.0
   Malonyl-acyl-carrierprotein- + 11-methyl-dodecanoyl-ACP -> CO2 + ACP + 13-methyl-3-oxo-tetra-decanoyl-ACP  (cytosol)
   Genes: AZKH_RS22970 and AZKH_RS24985 and AZKH_RS14105 and AZKH_RS14085

98. 13-methyl-3-oxo-tetra-decanoyl-ACP:NADP+ oxidoreductase, EC 1.1.1.0
   NADPH + H+ + 13-methyl-3-oxo-tetra-decanoyl-ACP <-> NADP + 13-methyl-3-hydroxy-tetra-decanoyl-ACP  (cytosol)
   Genes: AZKH_RS11520 and AZKH_RS05385 and AZKH_RS11215 and AZKH_RS10600 and AZKH_RS11340 and AZKH_RS24595 and AZKH_RS11405 and AZKH_RS25835 and AZKH_RS25240 and AZKH_RS09175 and AZKH_RS14095 and AZKH_RS12165 and AZKH_RS25225 and AZKH_RS26340 and AZKH_RS09695 and AZKH_RS11570 and AZKH_RS11585 and AZKH_RS11390 and AZKH_RS24440

99. 13-methyl-3-hydroxy-tetra-decanoyl-ACP hydro-lyase, EC 4.2.1.0
   13-methyl-3-hydroxy-tetra-decanoyl-ACP -> H2O + 13-methyl-trans-tetra-dec-2-enoyl-ACP  (cytosol)

100. 13-methyl-trans-tetra-dec-2-enoyl-ACP:NAD+ oxidoreductase (A-specific), EC 1.3.1.0
   NADH + H+ + 13-methyl-trans-tetra-dec-2-enoyl-ACP -> NAD + 13-methyl-tetra-decanoyl-ACP  (cytosol)
   Genes: AZKH_RS09055 and AZKH_RS10200

101. 13-methyl-tetra-decanoyl-ACP:malonyl-[acyl-carrier-protein] C-acyltransferase (decarboxylating), EC 2.3.1.0
   Malonyl-acyl-carrierprotein- + 13-methyl-tetra-decanoyl-ACP -> CO2 + ACP + 15-methyl-3-oxo-hexa-decanoyl-ACP  (cytosol)
   Genes: AZKH_RS14105 and AZKH_RS24985 and AZKH_RS22970 and AZKH_RS14085

102. 15-methyl-3-oxo-hexa-decanoyl-ACP:NADP+ oxidoreductase, EC 1.1.1.0
   NADPH + H+ + 15-methyl-3-oxo-hexa-decanoyl-ACP <-> NADP + 15-methyl-3-hydroxy-hexa-decanoyl-ACP  (cytosol)
   Genes: AZKH_RS10600 and AZKH_RS11215 and AZKH_RS05385 and AZKH_RS11520 and AZKH_RS11340 and AZKH_RS24595 and AZKH_RS25835 and AZKH_RS25240 and AZKH_RS11405 and AZKH_RS09175 and AZKH_RS14095 and AZKH_RS12165 and AZKH_RS25225 and AZKH_RS11570 and AZKH_RS26340 and AZKH_RS09695 and AZKH_RS11585 and AZKH_RS11390 and AZKH_RS24440

103. 15-methyl-3-hydroxy-hexa-decanoyl-ACP hydro-lyase, EC 4.2.1.0
   15-methyl-3-hydroxy-hexa-decanoyl-ACP -> H2O + 15-methyl-trans-hexa-dec-2-enoyl-ACP  (cytosol)

104. 15-methyl-trans-hexa-dec-2-enoyl-ACP:NAD+ oxidoreductase (A-specific), EC 1.3.1.0
   NADH + H+ + 15-methyl-trans-hexa-dec-2-enoyl-ACP -> NAD + 15-methyl-hexa-decanoyl-ACP  (cytosol)
   Genes: AZKH_RS09055 and AZKH_RS10200

105. 4-methyl-3-oxo-pentanoyl-ACP:NADP+ oxidoreductase, EC 1.1.1.0
   NADPH + H+ + 4-methyl-3-oxo-pentanoyl-ACP <-> NADP + 4-methyl-3-hydroxy-pentanoyl-ACP  (cytosol)
   Genes: AZKH_RS11520 and AZKH_RS05385 and AZKH_RS11215 and AZKH_RS10600 and AZKH_RS11340 and AZKH_RS24595 and AZKH_RS11405 and AZKH_RS25240 and AZKH_RS25835 and AZKH_RS09175 and AZKH_RS14095 and AZKH_RS12165 and AZKH_RS25225 and AZKH_RS26340 and AZKH_RS09695 and AZKH_RS11570 and AZKH_RS11585 and AZKH_RS11390 and AZKH_RS24440

106. 4-methyl-3-oxo-hexanoyl-ACP:NADP+ oxidoreductase, EC 1.1.1.0
   NADPH + H+ + 4-methyl-3-oxo-hexanoyl-ACP <-> NADP + 4-methyl-3-hydroxy-hexanoyl-ACP  (cytosol)
   Genes: AZKH_RS10600 and AZKH_RS11215 and AZKH_RS05385 and AZKH_RS11520 and AZKH_RS11340 and AZKH_RS24595 and AZKH_RS25835 and AZKH_RS25240 and AZKH_RS11405 and AZKH_RS09175 and AZKH_RS14095 and AZKH_RS12165 and AZKH_RS25225 and AZKH_RS11570 and AZKH_RS26340 and AZKH_RS09695 and AZKH_RS11585 and AZKH_RS11390 and AZKH_RS24440

107. 4-methyl-3-hydroxy-hexanoyl-ACP hydro-lyase, EC 4.2.1.0
   4-methyl-3-hydroxy-hexanoyl-ACP -> H2O + 4-methyl-trans-hex-2-enoyl-ACP  (cytosol)

108. 4-methyl-trans-hex-2-enoyl-ACP:NAD+ oxidoreductase (A-specific), EC 1.3.1.0
   NADH + H+ + 4-methyl-trans-hex-2-enoyl-ACP -> NAD + 4-methyl-hexanoyl-ACP  (cytosol)
   Genes: AZKH_RS09055 and AZKH_RS10200

109. 4-methyl-hexanoyl-ACP:malonyl-[acyl-carrier-protein] C-acyltransferase (decarboxylating), EC 2.3.1.0
   Malonyl-acyl-carrierprotein- + 4-methyl-hexanoyl-ACP -> CO2 + ACP + 6-methyl-3-oxo-octanoyl-ACP  (cytosol)
   Genes: AZKH_RS22970 and AZKH_RS14085 and AZKH_RS14105 and AZKH_RS24985

110. 6-methyl-3-oxo-octanoyl-ACP:NADP+ oxidoreductase, EC 1.1.1.0
   NADPH + H+ + 6-methyl-3-oxo-octanoyl-ACP <-> NADP + 6-methyl-3-hydroxy-octanoyl-ACP  (cytosol)
   Genes: AZKH_RS11520 and AZKH_RS05385 and AZKH_RS11215 and AZKH_RS10600 and AZKH_RS11340 and AZKH_RS24595 and AZKH_RS11405 and AZKH_RS25835 and AZKH_RS25240 and AZKH_RS09175 and AZKH_RS14095 and AZKH_RS12165 and AZKH_RS25225 and AZKH_RS26340 and AZKH_RS09695 and AZKH_RS11570 and AZKH_RS11585 and AZKH_RS11390 and AZKH_RS24440

111. 6-methyl-3-hydroxy-octanoyl-ACP hydro-lyase, EC 4.2.1.0
   6-methyl-3-hydroxy-octanoyl-ACP -> H2O + 6-methyl-trans-oct-2-enoyl-ACP  (cytosol)

112. 6-methyl-trans-oct-2-enoyl-ACP:NAD+ oxidoreductase (A-specific), EC 1.3.1.0
   NADH + H+ + 6-methyl-trans-oct-2-enoyl-ACP -> NAD + 6-methyl-octanoyl-ACP  (cytosol)
   Genes: AZKH_RS09055 and AZKH_RS10200

113. 6-methyl-octanoyl-ACP:malonyl-[acyl-carrier-protein] C-acyltransferase (decarboxylating), EC 2.3.1.0
   Malonyl-acyl-carrierprotein- + 6-methyl-octanoyl-ACP -> CO2 + ACP + 8-methyl-3-oxo-decanoyl-ACP  (cytosol)
   Genes: AZKH_RS14105 and AZKH_RS14085 and AZKH_RS22970 and AZKH_RS24985

114. 8-methyl-3-oxo-decanoyl-ACP:NADP+ oxidoreductase, EC 1.1.1.0
   NADPH + H+ + 8-methyl-3-oxo-decanoyl-ACP <-> NADP + 8-methyl-3-hydroxy-decanoyl-ACP  (cytosol)
   Genes: AZKH_RS11520 and AZKH_RS11215 and AZKH_RS05385 and AZKH_RS10600 and AZKH_RS11340 and AZKH_RS24595 and AZKH_RS11405 and AZKH_RS25240 and AZKH_RS25835 and AZKH_RS09175 and AZKH_RS14095 and AZKH_RS12165 and AZKH_RS25225 and AZKH_RS11570 and AZKH_RS09695 and AZKH_RS26340 and AZKH_RS11585 and AZKH_RS11390 and AZKH_RS24440

115. 8-methyl-3-hydroxy-decanoyl-ACP hydro-lyase, EC 4.2.1.0
   8-methyl-3-hydroxy-decanoyl-ACP -> H2O + 8-methyl-trans-dec-2-enoyl-ACP  (cytosol)